A KEGG organism pathway
Organism: Paenibacillus lycopersici (Prokaryotes > Bacteria > Bacilli > Paenibacillus)
Projected from a reference pathway through KEGG orthologs, so not all of it need apply to this organism.

## Reaction sequence 1
1) UDP-glucose => UDP-glucuronate. UDP-glucose + H2O + 2 NAD+ <=> UDP-glucuronate + 2 NADH + 2 H+ (R00286, EC 1.1.1.22). Catalysed by UDPglucose 6-dehydrogenase: GXP70_05295, GXP70_08080, GXP70_19270.
2) UDP-glucuronate <=> UDP-D-galacturonate (R01385, EC 5.1.3.6). Catalysed by UDP-glucuronate 4-epimerase: GXP70_05300, GXP70_08085, GXP70_19295, GXP70_20765.

## Further reactions
  L-Xylulose 5-phosphate => L-Ribulose 5-phosphate. L-Ribulose 5-phosphate <=> L-Xylulose 5-phosphate (R03244, EC 5.1.3.22). Catalysed by L-ribulose-5-phosphate 3-epimerase: GXP70_05120.
  L-Ribulose 5-phosphate <=> D-Xylulose 5-phosphate (R05850, EC 5.1.3.4). Catalysed by L-ribulose-5-phosphate 4-epimerase: araD (GXP70_23090).
  L-Galactose => L-Galactono-1,4-lactone. L-Galactose + NAD+ <=> L-Galactono-1,4-lactone + NADH + H+ (R07675, EC 1.1.1.122). Catalysed by D-threo-aldose 1-dehydrogenase: GXP70_02375, GXP70_23480.
  D-Glucuronolactone <=> D-Glucarate. D-Glucuronolactone + NAD+ + 2 H2O <=> D-Glucarate + NADH + H+ (R02957, EC 1.2.1.3). Catalysed by aldehyde dehydrogenase (NAD+): GXP70_14110, GXP70_22655.
  2,5-Dioxopentanoate <=> 2-Oxoglutarate. 2,5-Dioxopentanoate + NADP+ + H2O <=> 2-Oxoglutarate + NADPH + H+ (R00264, EC 1.2.1.3). Catalysed by aldehyde dehydrogenase (NAD+): GXP70_14110, GXP70_22655.

Name of this pathway: Ascorbate and aldarate metabolism - Paenibacillus lycopersici
KEGG pathway plyc00053
Class: Metabolism > Carbohydrate metabolism

## Modules complete in this genome
  UDP-GlcA/GalA biosynthesis, UDP-Glc => UDP-GlcA => UDP-GalA (M00999)
